# Flagellar assembly - Comamonas squillarum
KEGG pathway csqu02040
Organism: Comamonas squillarum (Prokaryotes > Bacteria > Betaproteobacteria > Comamonas)
Derived from the reference map by orthology, which does not show that the pathway is active here.
Only part of this genome's gene assignments is listed here.
Class: Cellular Processes > Cell motility

[Genes]
  rpoD (N4T19_00620): RNA polymerase primary sigma factor [K03086]
  rpoN (N4T19_13810): RNA polymerase sigma-54 factor [K03092]
